Terpenoid biosynthesis in Cytospora schulzeri

Class: Secondary metabolite biosynthesis. Proteins placed by automatic annotation (unreviewed entries).

Member: 4-hydroxybenzoate polyprenyltransferase (EC 2.5.1.39). Genes: VMCG_07436 (A0A423W331)
  an all-trans-polyprenyl diphosphate + 4-hydroxybenzoate = a 4-hydroxy-3-(all-trans-polyprenyl)benzoate + diphosphate [RHEA:44504]
Other members. Genes: VMCG_09282 (A0A423VMC3)
